L-tyrosine biosynthesis in Ruminiclostridium herbifermentans

Class: Amino-acid biosynthesis. Proteins placed by automatic annotation (unreviewed entries).

Sub-pathway: (4-hydroxyphenyl)pyruvate from prephenate (NAD(+) route)
Step 1 of 1: prephenate dehydrogenase (EC 1.3.1.12). Genes: EHE19_003180 (A0A4U7JHW1)
  prephenate + NAD(+) = 3-(4-hydroxyphenyl)pyruvate + CO2 + NADH [RHEA:13869]
